Psychrobacter_glaciei_S2_bc02_testmultiplegenomes (TheMEMOLab/SalmonMicrobialGenomeAtlas_SMGA): Cell wall biosynthesis
Organism: Psychrobacter glaciei
32 reactions and 30 genes.

1. N-Acetyl-D-glucosamine(anhydrous)N-Acetylmuramyl-tripeptide amidase
   N-Acetyl-D-glucosamine(anhydrous)N-Acetylmuramyl-tripeptide + H2O => L-alanine-D-glutamate-meso-2,6-diaminoheptanedioate + N-Acetyl-D-glucosamine(anhydrous)N-Acetylmuramic acid  (cytosol)
   Genes: Psychrobacter_glaciei_S2_bc02__testmultiplegenomes.RAST.CDS.1409 or Psychrobacter_glaciei_S2_bc02__testmultiplegenomes.RAST.CDS.2304

2. apolipoprotein N-acyltransferase (phosphatidylethanolamine, periplasm)
   applipoprotein + phosphatidylethanolamine (dihexadecanoyl, n-C16:0) <=> 2-Acyl-sn-glycero-3-phosphoethanolamine (n-C16:0) + H+ + Lipoprotein  (cytosol)
   Genes: Psychrobacter_glaciei_S2_bc02__testmultiplegenomes.RAST.CDS.3193 or Psychrobacter_glaciei_S2_bc02__testmultiplegenomes.RAST.CDS.1699

3. apolipoprotein N-acyltransferase (phosphatidylglycerol, periplasm)
   applipoprotein + Phosphatidylglycerol (dihexadecanoyl, n-C16:0) <=> 2-Acyl-sn-glycero-3-phosphoglycerol (n-C16:0) + H+ + Lipoprotein  (cytosol)
   Genes: Psychrobacter_glaciei_S2_bc02__testmultiplegenomes.RAST.CDS.1699 or Psychrobacter_glaciei_S2_bc02__testmultiplegenomes.RAST.CDS.3193

4. anhydrous-N-Acetylmuramyl-tripeptide amidase
   1,6-anhydrous-N-Acetylmuramyl-tripeptide + H2O => L-alanine-D-glutamate-meso-2,6-diaminoheptanedioate + 1,6-anhydrous-N-Acetylmuramate  (cytosol)
   Genes: Psychrobacter_glaciei_S2_bc02__testmultiplegenomes.RAST.CDS.1409 or Psychrobacter_glaciei_S2_bc02__testmultiplegenomes.RAST.CDS.2304

5. 1,6-anhydrous-N-Acetylmuramate kinase
   1,6-anhydrous-N-Acetylmuramate + ATP + H2O => N-acetylmuramate 6-phosphate + ADP + H+  (cytosol)
   Genes: Psychrobacter_glaciei_S2_bc02__testmultiplegenomes.RAST.CDS.1692 or Psychrobacter_glaciei_S2_bc02__testmultiplegenomes.RAST.CDS.1691

6. anhydrous-N-Acetylmuramyl-tetrapeptide amidase
   1,6-anhydrous-N-Acetylmuramyl-tetrapeptide + H2O => L-alanine-D-glutamate-meso-2,6-diaminoheptanedioate-D-alanine + 1,6-anhydrous-N-Acetylmuramate  (cytosol)
   Genes: Psychrobacter_glaciei_S2_bc02__testmultiplegenomes.RAST.CDS.1409 or Psychrobacter_glaciei_S2_bc02__testmultiplegenomes.RAST.CDS.2304

7. UDP-N-acetylmuramate:L-alanyl-gamma-D-glutamyl-meso-diaminopimelate-D-alanine ligase
   L-alanine-D-glutamate-meso-2,6-diaminoheptanedioate-D-alanine + ATP + UDP-N-acetylmuramate => ADP + H+ + phosphate + UDP-N-acetylmuramoyl-L-alanyl-D-gamma-glutamyl-meso-2,6-diaminopimelate-D-alanine  (cytosol)
   Genes: Psychrobacter_glaciei_S2_bc02__testmultiplegenomes.RAST.CDS.2028

8. UDP-N-acetylmuramoyl-L-alanyl-D-gamma-glutamyl-meso-2,6-diaminopimelate-D-alanine L,D-carboxypeptidase
   H2O + UDP-N-acetylmuramoyl-L-alanyl-D-gamma-glutamyl-meso-2,6-diaminopimelate-D-alanine => D-alanine + UDP-N-acetylmuramoyl-L-alanyl-D-gamma-glutamyl-meso-2,6-diaminopimelate  (cytosol)
   Genes: Psychrobacter_glaciei_S2_bc02__testmultiplegenomes.RAST.CDS.931

9. murein D,D-carboxypeptidase (murein5px4p) (periplasm)
   H2O + two disacharide linked murein units, pentapeptide crosslinked tetrapeptide (A2pm->D-ala) (middle of chain) <=> D-alanine + two disacharide linked murein units, tetrapeptide corsslinked tetrapeptide (A2pm->D-ala) (middle of chain)  (cytosol)
   Genes: Psychrobacter_glaciei_S2_bc02__testmultiplegenomes.RAST.CDS.2605 or Psychrobacter_glaciei_S2_bc02__testmultiplegenomes.RAST.CDS.2885

10. murein D,D-carboxypeptidase (murein5p4p) (periplasm)
   H2O + two linked disacharide pentapeptide and tetrapeptide murein units (uncrosslinked, middle of chain) <=> D-alanine + two linked disacharide tetrapeptide murein units (uncrosslinked, middle of chain)  (cytosol)
   Genes: Psychrobacter_glaciei_S2_bc02__testmultiplegenomes.RAST.CDS.2605 or Psychrobacter_glaciei_S2_bc02__testmultiplegenomes.RAST.CDS.2885

11. UDP-N-acetylmuramoyl-L-alanyl-D-glutamyl-meso-2,6-diaminopimeloyl-D-alanyl-D-alanine synthetase, EC 6.3.2.10
   D-Alanyl-D-alanine + ATP + UDP-N-acetylmuramoyl-L-alanyl-D-gamma-glutamyl-meso-2,6-diaminopimelate => ADP + H+ + phosphate + UDP-N-acetylmuramoyl-L-alanyl-D-glutamyl-meso-2,6-diaminopimeloyl-D-alanyl-D-alanine  (cytosol)
   Genes: Psychrobacter_glaciei_S2_bc02__testmultiplegenomes.RAST.CDS.1824

12. phospho-N-acetylmuramoyl-pentapeptide-transferase (meso-2,6-diaminopimelate), EC 2.7.8.13
   Undecaprenyl phosphate + UDP-N-acetylmuramoyl-L-alanyl-D-glutamyl-meso-2,6-diaminopimeloyl-D-alanyl-D-alanine => Undecaprenyl-diphospho-N-acetylmuramoyl-L-alanyl-D-glutamyl-meso-2,6-diaminopimeloyl-D-alanyl-D-alanine + UMP  (cytosol)
   Genes: Psychrobacter_glaciei_S2_bc02__testmultiplegenomes.RAST.CDS.1823

13. UDP-N-acetylglucosamine-N-acetylmuramyl-(pentapeptide)pyrophosphoryl-undecaprenol N-acetylglucosamine transferase, EC 2.4.1.227
   UDP-N-acetyl-alpha-D-glucosamine(2-) + Undecaprenyl-diphospho-N-acetylmuramoyl-L-alanyl-D-glutamyl-meso-2,6-diaminopimeloyl-D-alanyl-D-alanine => H+ + Undecaprenyl-diphospho-N-acetylmuramoyl-(N-acetylglucosamine)-L-ala-D-glu-meso-2,6-diaminopimeloyl-D-ala-D-ala + UDP  (cytosol)
   Genes: Psychrobacter_glaciei_S2_bc02__testmultiplegenomes.RAST.CDS.1403

14. glutamine synthetase (uaagmda), EC 6.3.1.2
   ATP + Ammonium + Undecaprenyl-diphospho-N-acetylmuramoyl-(N-acetylglucosamine)-L-ala-D-glu-meso-2,6-diaminopimeloyl-D-ala-D-ala => ADP + H+ + phosphate + Undecaprenyl-diphospho-N-acetylmuramoyl-(N-acetylglucosamine)-L-alanyl-D-glutaminyl-meso-2,6-diaminopimeloyl-D-alanyl-D-alanine  (cytosol)
   Genes: Psychrobacter_glaciei_S2_bc02__testmultiplegenomes.RAST.CDS.638

15. Peptidoglycan subunit synthesis
   Peptidoglycan polymer (n-1 subunits) + H+ + Undecaprenyl-diphospho-N-acetylmuramoyl-(N-acetylglucosamine)-L-ala-D-glu-meso-2,6-diaminopimeloyl-D-ala-D-ala => Peptidoglycan polymer (n subunits) + CO2 + Undecaprenyl diphosphate  (cytosol)
   Genes: Psychrobacter_glaciei_S2_bc02__testmultiplegenomes.RAST.CDS.3019 or Psychrobacter_glaciei_S2_bc02__testmultiplegenomes.RAST.CDS.3018 or Psychrobacter_glaciei_S2_bc02__testmultiplegenomes.RAST.CDS.1577

16. undecaprenyl-diphosphatase
   H2O + Undecaprenyl diphosphate => H+ + phosphate + Undecaprenyl phosphate  (cytosol)
   Genes: Psychrobacter_glaciei_S2_bc02__testmultiplegenomes.RAST.CDS.1348

17. phospho-N-acetylmuramoyl-pentapeptide-transferase (gamma-glutamate), EC 2.7.8.13
   UDP-N-acetylmuramoyl-L-alanyl-gamma-D-glutamyl-L-lysyl-D-alanyl-D-alanine + Undecaprenyl phosphate => Undecaprenyl-diphospho-N-acetylmuramoyl-L-alanyl-gamma-D-glutamyl-L-lysyl-D-alanyl-D-alanine + UMP  (cytosol)
   Genes: Psychrobacter_glaciei_S2_bc02__testmultiplegenomes.RAST.CDS.1823

18. UDP-N-acetylglucosamine-N-acetylmuramyl-(pentapeptide)pyrophosphoryl-undecaprenol N-acetylglucosamine transferase, EC 2.4.1.227
   Undecaprenyl-diphospho-N-acetylmuramoyl-L-alanyl-gamma-D-glutamyl-L-lysyl-D-alanyl-D-alanine + UDP-N-acetyl-alpha-D-glucosamine(2-) => H+ + Undecaprenyl-diphospho-N-acetylmuramoyl-(N-acetylglucosamine)-L-alanyl-gamma-D-glutamyl-L-lysyl-D-alanyl-D-alanine + UDP  (cytosol)
   Genes: Psychrobacter_glaciei_S2_bc02__testmultiplegenomes.RAST.CDS.1403

19. glutamine synthetase (uaaGgla), EC 6.3.1.2, 6.3.5.-
   ATP + Ammonium + Undecaprenyl-diphospho-N-acetylmuramoyl-(N-acetylglucosamine)-L-alanyl-gamma-D-glutamyl-L-lysyl-D-alanyl-D-alanine => ADP + H+ + phosphate + Undecaprenyl-diphospho-N-acetylmuramoyl-(N-acetylglucosamine)-L-alanyl-D-isoglutaminyl-L-lysyl-D-alanyl-D-alanine  (cytosol)
   Genes: Psychrobacter_glaciei_S2_bc02__testmultiplegenomes.RAST.CDS.638

20. glucosamine-1-phosphate N-acetyltransferase, EC 2.3.1.157, 2.3.1.4
   Acetyl-CoA + D-Glucosamine 1-phosphate => N-Acetyl-D-glucosamine 1-phosphate + CoA + H+  (cytosol)
   Genes: (Psychrobacter_glaciei_S2_bc02__testmultiplegenomes.RAST.CDS.1852 or Psychrobacter_glaciei_S2_bc02__testmultiplegenomes.RAST.CDS.1853 or Psychrobacter_glaciei_S2_bc02__testmultiplegenomes.RAST.CDS.1854) and (Psychrobacter_glaciei_S2_bc02__testmultiplegenomes.RAST.CDS.1852 or Psychrobacter_glaciei_S2_bc02__testmultiplegenomes.RAST.CDS.1854 or Psychrobacter_glaciei_S2_bc02__testmultiplegenomes.RAST.CDS.1853)

21. glutamine synthetase (uaaAgld), EC 6.3.1.2
   ATP + Ammonium + Undecaprenyl-diphospho-N-acetylmuramoyl-(N-acetylglucosamine)-L-alanyl-D-glutamyl-L-lysyl-D-alanyl-D-alanine => ADP + H+ + phosphate + Undecaprenyl-diphospho-N-acetylmuramoyl-(N-acetylglucosamine)-L-alanyl-D-glutaminyl-L-lysyl-D-alanyl-D-alanine  (cytosol)
   Genes: Psychrobacter_glaciei_S2_bc02__testmultiplegenomes.RAST.CDS.638

22. Hexadecanoyl(palmitoyl)-glycerol-3-phosphate O-acyltransferase
   Glycerol 3-phosphate + fa6coa,Iso-C16:0 CoA Isohexadecanoyl-CoA <=> 1-hexadecanoyl-sn-glycerol 3-phosphate + CoA  (cytosol)
   Genes: Psychrobacter_glaciei_S2_bc02__testmultiplegenomes.RAST.CDS.2185 or Psychrobacter_glaciei_S2_bc02__testmultiplegenomes.RAST.CDS.2184

23. murein D,D-endopeptidase (murein4px4px4p) (periplasm)
   H2O + three disacharide linked murein units (tetrapeptide crosslinked tetrapeptide (A2pm->D-ala) & tetrapeptide corsslinked tetrapepti... <Preview truncated at 128 characters> <=> three disacharide linked murein units (tetrapeptide crosslinked tetrapeptide (A2pm->D-ala), one uncrosslinked tetrapaptide) (mid... <Preview truncated at 128 characters>  (cytosol)
   Genes: Psychrobacter_glaciei_S2_bc02__testmultiplegenomes.RAST.CDS.2605 or Psychrobacter_glaciei_S2_bc02__testmultiplegenomes.RAST.CDS.2885

24. phosphoglucosamine mutase, EC 5.4.2.10
   D-Glucosamine 1-phosphate <=> D-Glucosamine 6-phosphate  (cytosol)
   Genes: Psychrobacter_glaciei_S2_bc02__testmultiplegenomes.RAST.CDS.29

25. Stearoyl-glycerol-3-phosphate O-acyltransferase
   Glycerol 3-phosphate + Stearoyl-CoA (n-C18:0CoA) => 1-octadecanoyl-sn-glycerol 3-phosphate + CoA  (cytosol)
   Genes: Psychrobacter_glaciei_S2_bc02__testmultiplegenomes.RAST.CDS.2185 or Psychrobacter_glaciei_S2_bc02__testmultiplegenomes.RAST.CDS.2184

26. Tetradecanoyl-CoA(myristoyl)-glycerol-3-phosphate O-acyltransferase
   Glycerol 3-phosphate + Tetradecanoyl-CoA (n-C14:0CoA) <=> 1-tetradecanoyl-sn-glycerol 3-phosphate + CoA  (cytosol)
   Genes: Psychrobacter_glaciei_S2_bc02__testmultiplegenomes.RAST.CDS.2185 or Psychrobacter_glaciei_S2_bc02__testmultiplegenomes.RAST.CDS.2184

27. DTDP-4-Dehydrorhamnose 3, 5-Epimerase, EC 5.1.3.13
   dTDP-4-dehydro-6-deoxy-alpha-D-glucose(2-) => dTDP-4-dehydro-6-deoxy-L-mannose(2-)  (cytosol)

28. UDP-N-acetylmuramoyl-L-alanyl-D-glutamyl-L-lysine:alanyl-D-alanine
   D-Alanyl-D-alanine + ATP + UDP-N-acetylmuramoyl-L-alanyl-gamma-D-glutamyl-L-lysine <=> ADP + H+ + phosphate + UDP-N-acetylmuramoyl-L-alanyl-gamma-D-glutamyl-L-lysyl-D-alanyl-D-alanine  (cytosol)
   Genes: Psychrobacter_glaciei_S2_bc02__testmultiplegenomes.RAST.CDS.1824

29. UDP-N-acetylenolpyruvoylglucosamine reductase, EC 1.3.1.98
   H+ + NADPH + UDP-N-acetyl-3-O-(1-carboxyvinyl)-D-glucosamine => NADP+ + UDP-N-acetylmuramate  (cytosol)
   Genes: Psychrobacter_glaciei_S2_bc02__testmultiplegenomes.RAST.CDS.683

30. UDP-N-acetylmuramoyl-L-alanine synthetase, EC 6.3.2.8
   L-alanine + ATP + UDP-N-acetylmuramate => ADP + H+ + phosphate + UDP-N-acetylmuramoyl-L-alanine  (cytosol)
   Genes: Psychrobacter_glaciei_S2_bc02__testmultiplegenomes.RAST.CDS.1402

31. UDP-N-acetylmuramoyl-L-alanyl-D-glutamate synthetase, EC 6.3.2.9
   ATP + D-Glutamate + UDP-N-acetylmuramoyl-L-alanine => ADP + H+ + phosphate + UDP-N-acetylmuramoyl-L-alanyl-D-glutamate  (cytosol)
   Genes: Psychrobacter_glaciei_S2_bc02__testmultiplegenomes.RAST.CDS.1784 or Psychrobacter_glaciei_S2_bc02__testmultiplegenomes.RAST.CDS.1783

32. UDP-N-acetylmuramoyl-L-alanyl-D-glutamyl-meso-2,6-diaminopimelate synthetase, EC 6.3.2.13
   meso-2,6-Diaminoheptanedioate + ATP + UDP-N-acetylmuramoyl-L-alanyl-D-glutamate => ADP + H+ + phosphate + UDP-N-acetylmuramoyl-L-alanyl-D-gamma-glutamyl-meso-2,6-diaminopimelate  (cytosol)
   Genes: Psychrobacter_glaciei_S2_bc02__testmultiplegenomes.RAST.CDS.1826 or Psychrobacter_glaciei_S2_bc02__testmultiplegenomes.RAST.CDS.1825

Genes: Psychrobacter_glaciei_S2_bc02__testmultiplegenomes.RAST.CDS.1409, Psychrobacter_glaciei_S2_bc02__testmultiplegenomes.RAST.CDS.2304, Psychrobacter_glaciei_S2_bc02__testmultiplegenomes.RAST.CDS.3193, Psychrobacter_glaciei_S2_bc02__testmultiplegenomes.RAST.CDS.1699, Psychrobacter_glaciei_S2_bc02__testmultiplegenomes.RAST.CDS.1692, Psychrobacter_glaciei_S2_bc02__testmultiplegenomes.RAST.CDS.1691, Psychrobacter_glaciei_S2_bc02__testmultiplegenomes.RAST.CDS.1852, Psychrobacter_glaciei_S2_bc02__testmultiplegenomes.RAST.CDS.1853, Psychrobacter_glaciei_S2_bc02__testmultiplegenomes.RAST.CDS.1854, Psychrobacter_glaciei_S2_bc02__testmultiplegenomes.RAST.CDS.638, Psychrobacter_glaciei_S2_bc02__testmultiplegenomes.RAST.CDS.2185, Psychrobacter_glaciei_S2_bc02__testmultiplegenomes.RAST.CDS.2184, Psychrobacter_glaciei_S2_bc02__testmultiplegenomes.RAST.CDS.2605, Psychrobacter_glaciei_S2_bc02__testmultiplegenomes.RAST.CDS.2885, Psychrobacter_glaciei_S2_bc02__testmultiplegenomes.RAST.CDS.1823, Psychrobacter_glaciei_S2_bc02__testmultiplegenomes.RAST.CDS.3019, Psychrobacter_glaciei_S2_bc02__testmultiplegenomes.RAST.CDS.3018, Psychrobacter_glaciei_S2_bc02__testmultiplegenomes.RAST.CDS.1577, Psychrobacter_glaciei_S2_bc02__testmultiplegenomes.RAST.CDS.29, Psychrobacter_glaciei_S2_bc02__testmultiplegenomes.RAST.CDS.1826, Psychrobacter_glaciei_S2_bc02__testmultiplegenomes.RAST.CDS.1825, Psychrobacter_glaciei_S2_bc02__testmultiplegenomes.RAST.CDS.1824, Psychrobacter_glaciei_S2_bc02__testmultiplegenomes.RAST.CDS.1403, Psychrobacter_glaciei_S2_bc02__testmultiplegenomes.RAST.CDS.1784, Psychrobacter_glaciei_S2_bc02__testmultiplegenomes.RAST.CDS.1783, Psychrobacter_glaciei_S2_bc02__testmultiplegenomes.RAST.CDS.1402, Psychrobacter_glaciei_S2_bc02__testmultiplegenomes.RAST.CDS.683, Psychrobacter_glaciei_S2_bc02__testmultiplegenomes.RAST.CDS.1348, Psychrobacter_glaciei_S2_bc02__testmultiplegenomes.RAST.CDS.931, Psychrobacter_glaciei_S2_bc02__testmultiplegenomes.RAST.CDS.2028